Pyridoxal 5'-phosphate biosynthesis in Streptomyces azureus

Class: Cofactor biosynthesis. Proteins placed by automatic annotation (unreviewed entries).

Member: pyridoxal 5'-phosphate synthase (glutamine hydrolyzing) (EC 4.3.3.6). Genes: pdxS (SAZU_5060, A0A0K8PRY9)
  aldehydo-D-ribose 5-phosphate + D-glyceraldehyde 3-phosphate + L-glutamine = pyridoxal 5'-phosphate + L-glutamate + phosphate + 3 H2O + H(+) [RHEA:31507]
Member: pyridoxal 5'-phosphate synthase (glutamine hydrolyzing) (EC 4.3.3.6); glutaminase (EC 3.5.1.2). Genes: pdxT (SAZU_5059, A0A0K8PR31)
  aldehydo-D-ribose 5-phosphate + D-glyceraldehyde 3-phosphate + L-glutamine = pyridoxal 5'-phosphate + L-glutamate + phosphate + 3 H2O + H(+) [RHEA:31507]
  L-glutamine + H2O = L-glutamate + NH4(+) [RHEA:15889]
